Prickle4
Organism: Rattus norvegicus (translated from human by orthology)
Identifier: F1M759

Regulation collected from pathway and interaction resources:
1. Myc (Myc proto-oncogene protein) activates Prickle4 [SPIKE; PMID 17093053]